Organism: Homo sapiens

Components:
- HECTD2 (Probable E3 ubiquitin-protein ligase HECTD2, UniProt Q5U5R9)
- RNF166 (E3 ubiquitin-protein ligase RNF166, UniProt Q96A37)
- PARP11 (Protein mono-ADP-ribosyltransferase PARP11, UniProt Q9NR21)

hu.MAP: huMAP3_05896.1
Evidence: machine learning method evidence used in automatic assertion (ECO:0008004)

Complex: Predicted complex HECTD2-PARP11-RNF166
Complex Portal accession: CPX-17149